L-cysteine biosynthesis in Bisgaardia hudsonensis

Class: Amino-acid biosynthesis. Proteins placed by automatic annotation (unreviewed entries).

Sub-pathway: L-cysteine from L-serine
Step 1 of 2: serine O-acetyltransferase (EC 2.3.1.30). Genes: EV697_10640 (A0A4R2MX99)
  L-serine + acetyl-CoA = O-acetyl-L-serine + CoA [RHEA:24560]
Step 2 of 2: cysteine synthase (EC 2.5.1.47). Genes: EV697_106101 (A0A4R2MWG8)
  O-acetyl-L-serine + hydrogen sulfide = L-cysteine + acetate [RHEA:14829]
